# Chromatin organisation > post-translational histone modification > histone deacetylation > HD1 histone deacetylase family > class-I histone deacetylase activities > SNL-HDA19 histone deacetylase complex

Organism: Cenchrus purpureus
Source: MapMan bin assignment (PLAZA 5.0)

Chromatin organisation > post-translational histone modification > histone deacetylation > HD1 histone deacetylase family > class-I histone deacetylase activities > SNL-HDA19 histone deacetylase complex > deacetylase component HDA19 (4):
GWHGAORA002454, GWHGAORA015834, GWHGAORA029659, GWHGAORA056850

Chromatin organisation > post-translational histone modification > histone deacetylation > HD1 histone deacetylase family > class-I histone deacetylase activities > SNL-HDA19 histone deacetylase complex > key scaffold component SNL (4):
GWHGAORA004129 GWHGAORA033282 GWHGAORA039098 GWHGAORA041702

Chromatin organisation > post-translational histone modification > histone deacetylation > HD1 histone deacetylase family > class-I histone deacetylase activities > SNL-HDA19 histone deacetylase complex > associated component SAP18 (2):
GWHGAORA015055, GWHGAORA058094

Chromatin organisation > post-translational histone modification > histone deacetylation > HD1 histone deacetylase family > class-I histone deacetylase activities > SNL-HDA19 histone deacetylase complex > associated component SAP30 (2):
- GWHGAORA023417
- GWHGAORA017767

Chromatin organisation > post-translational histone modification > histone deacetylation > HD1 histone deacetylase family > class-I histone deacetylase activities > SNL-HDA19 histone deacetylase complex > associated component HDC1/Rxt3 (4):
GWHGAORA016993, GWHGAORA017032, GWHGAORA041026, GWHGAORA041036

Identifier: 12.3.2.1.1.2
Parent bin: Chromatin organisation > post-translational histone modification > histone deacetylation > HD1 histone deacetylase family > class-I histone deacetylase activities
Child terms with annotated genes: Chromatin organisation > post-translational histone modification > histone deacetylation > HD1 histone deacetylase family > class-I histone deacetylase activities > SNL-HDA19 histone deacetylase complex > deacetylase component HDA19 (4); Chromatin organisation > post-translational histone modification > histone deacetylation > HD1 histone deacetylase family > class-I histone deacetylase activities > SNL-HDA19 histone deacetylase complex > key scaffold component SNL (4); Chromatin organisation > post-translational histone modification > histone deacetylation > HD1 histone deacetylase family > class-I histone deacetylase activities > SNL-HDA19 histone deacetylase complex > associated component SAP18 (2); Chromatin organisation > post-translational histone modification > histone deacetylation > HD1 histone deacetylase family > class-I histone deacetylase activities > SNL-HDA19 histone deacetylase complex > associated component SAP30 (2); Chromatin organisation > post-translational histone modification > histone deacetylation > HD1 histone deacetylase family > class-I histone deacetylase activities > SNL-HDA19 histone deacetylase complex > associated component HDC1/Rxt3 (4)
